Organism: Mus musculus (translated from human by orthology)
Evidence: text mining, prediction, high-throughput screens or automatic expansion of pathway diagrams; not curated as such by hand

Text-mined or predicted regulation:
- Transcription factors without a cited paper, each regulates transcription of [this gene product]: E2f4 [ARACNe-GTEx, PAZAR, DoRothEA confidence D]; Egr1 [PAZAR, ReMap, DoRothEA confidence B]; Elk1 [HOCOMOCO, ReMap, DoRothEA confidence C]; Ets1 [PAZAR, DoRothEA confidence D]; Fos [JASPAR, PAZAR, DoRothEA confidence C]; Myc [RegNetwork, TRED, DoRothEA confidence D]; Mynn, Nfyb, Zbtb11 [ReMap, DoRothEA confidence D]; Tfap2c [ENCODE-proximal, PAZAR, DoRothEA confidence D]; Zbtb7a [ENCODE-proximal]

Target: Fkbp2
Identifier: P45878
Protein name: Peptidyl-prolyl cis-trans isomerase FKBP2